superpathway of phylloquinol biosynthesis

Organism: Malus domestica
Source: MdomesticaCyc enzyme list, placed on PMN pathways by enzyme name (computationally predicted pathway/genome database)

Identifier: PWY-5863
Synonyms: superpathway of phylloquinone biosynthesis
Pathway class: Phylloquinol Biosynthesis
Sub-pathways: geranylgeranyl diphosphate biosynthesis; phytyl diphosphate biosynthesis; 2-carboxy-1,4-naphthoquinol biosynthesis; phylloquinol biosynthesis
Linked pathways: (2E,6E)-farnesyl diphosphate -> trans, trans-farnesyl diphosphate biosynthesis; chorismate -> chorismate biosynthesis I

Summary (from the reference record of this pathway):
General Background: Phylloquinone (vitamin K1, 2-methyl-3-phytyl-1,4-naphthoquinone) acts as the electron transfer cofactor A1 of photosystem I (PS I) in higher plants and cyanobacteria. In non-photosynthetic microbes the very similar compound a menaquinone plays an essential role in several anaerobic electron transport systems [PMID 8626063]. The chemical structure of menaquinone (vitamin K2) exhibits a partly unsaturated side chain consisting most often 7 prenyl units, whereas phylloquinone consists of a mostly saturated phytyl side chain of 4 units [PMID 15686525]. The biosynthesis of phylloquinone was studied in detail in the cyanobacterium Synechocystis sp. PCC 6803 and the genes encoding enzymes of this pathway were identified by comparison with genes encoding enzymes of the menaquinone biosynthetic pathway in Escherichia coli (see menaquinol-8 biosynthesis) [PMID 8626063]. With the isolation and functional confirmation of the homolog genes in Synechocystis encoding for MONOMER-13822, MONOMER-13896 [PMID 10722690], demethylphylloquinol methyltransferase [PMID 11772039], MONOMER-13897 and O-succinylbenzoate synthase, most of the enzymatic steps of the phylloquinone bisoynthesis have been determined and proven to be highly identical with those in the menaquinone biosynthesis. The biosynthesis of certain components of the multienzyme complex PS I (such as phylloquinone) in cyanobacteria and plants have been found to follow analogous routes, including corresponding enzymatic activities, reflecting the phylogenetic origin of PS I in photosynthetic microbes. About this Pathway: The enzymatic steps involved in the biosynthesis of phylloquinone in cyanobacteria and plants are almost identical to the biosynthetic route leading to the microbial complement menaquinone. The discernible step between phylloquinone and menaquinone biosynthesis is the prenylation of 1,4-dihydroxy-2-naphthoate (DHNA). The DHNA phytyltransferase catalyzes the attachment of a C-20 phytyl side chain leading to demethylphylloquinone [PMID 15686525], whereas microbial DHNA prenyltransferases attache a multiprenyl side chain, forming demethylmenaquinones. The length of the side chain varies among different species. It has been found that phylloquinone is not absolutely required for efficient electron transfer in PS I [PMID 10722690]. At least in Synechocystis sp. PCC 6803, benzoquinones such as plastoquinone-9, which usually act as secondary electron acceptors in PS II [PMID 11470786, 15681848], can efficiently replace phylloquinone in the A1-site of PS I as a one-electron cofactor. However, as shown in both Arabidopsis and Synechocystis sp. PCC 6803 mutants, the deficiency of phylloquinone causes distortions in the thylakoid structure of chloroplasts, decreases the content of PS I, and affects the functionality of PS II [PMID 15686525].

Steps:
[geranylgeranyl diphosphate biosynthesis]
1. (2E,6E)-farnesyl diphosphate + 3-methylbut-3-en-1-yl diphosphate => geranylgeranyl diphosphate + diphosphate (EC 2.5.1.29; FARNESYLTRANSTRANSFERASE-RXN)
   enzyme: geranylgeranyl diphosphate synthase, encoded by MD01G1095800, MD02G1154400, MD03G1252200, MD05G1127100, MD09G1264500, MD11G1273800, MD12G1092700, MD15G1269100, MD17G1260500
[phytyl diphosphate biosynthesis]
2. geranylgeranyl diphosphate + NADPH + H+ => dihydrogeranylgeranyl diphosphate + NADP+ (EC 1.3.1; RXN-7658)
   enzyme: geranylgeranyl diphosphate reductase, encoded by MD06G1193900, MD14G1201100, MD00G1178300
3. dihydrogeranylgeranyl diphosphate + NADPH + H+ => tetrahydrogeranylgeranyl diphosphate + NADP+ (EC 1.3.1; RXN-7659)
   enzyme: dihydrogeranylgeranyl diphosphate reductase, encoded by MD06G1193900, MD14G1201100, MD00G1178300
4. tetrahydrogeranylgeranyl diphosphate + NADPH + H+ => phytyl diphosphate + NADP+ (EC 1.3.1; RXN-7660)
   enzyme: tetrahydrogeranylgeranyl diphosphate reductase, encoded by MD06G1193900, MD14G1201100, MD00G1178300
[2-carboxy-1,4-naphthoquinol biosynthesis]
5. chorismate => isochorismate (EC 5.4.4.2; ISOCHORSYN-RXN)
   enzyme: isochorismate synthase, encoded by MD06G1188700, MD14G1195300, MD14G1195400, MD14G1195500
6. H+ + isochorismate + 2-oxoglutarate => (1R,2S,5S,6S)-2-succinyl-5-enolpyruvyl-6-hydroxycyclohex-3-ene-1-carboxylate + CO2 (EC 2.2.1.9; 2.5.1.64-RXN)
   enzyme: 2-succinyl-5-enolpyruvyl-6-hydroxy-3-cyclohexene-1-carboxylate synthase, encoded by MD13G1054200, MD13G1054300, MD16G1052600
7. (1R,2S,5S,6S)-2-succinyl-5-enolpyruvyl-6-hydroxycyclohex-3-ene-1-carboxylate => (1R,6R)-6-hydroxy-2-succinylcyclohexa-2,4-diene-1-carboxylate + pyruvate (EC 4.2.99.20; RXN-9310)
   enzyme: (1R,6R)-2-succinyl-6-hydroxy-2,4-cyclohexadiene-1-carboxylate synthase, encoded by MD13G1054200, MD13G1054300, MD16G1052600
8. (1R,6R)-6-hydroxy-2-succinylcyclohexa-2,4-diene-1-carboxylate => 2-succinylbenzoate + H2O (EC 4.2.1.113; O-SUCCINYLBENZOATE-COA-SYN-RXN)
   enzyme: o-succinylbenzoate synthase, encoded by MD13G1054200, MD13G1054300, MD16G1052600
9. 2-succinylbenzoate + coenzyme A + ATP => 4-(2'-carboxyphenyl)-4-oxobutyryl-CoA + AMP + diphosphate (EC 6.2.1.26; O-SUCCINYLBENZOATE-COA-LIG-RXN)
   no enzyme is linked to this step in the database
10. H+ + 4-(2'-carboxyphenyl)-4-oxobutyryl-CoA => 1,4-dihydroxy-2-naphthoyl-CoA + H2O (EC 4.1.3.36; NAPHTHOATE-SYN-RXN)
   enzyme: 1,4-dihydroxy-2-naphthoyl-CoA synthase, encoded by MD13G1094000, MD16G1095300
11. 1,4-dihydroxy-2-naphthoyl-CoA + H2O => H+ + 1,4-dihydroxy-2-naphthoate + coenzyme A (EC 3.1.2.28; RXN-9311)
   enzyme: 1,4-dihydroxy-2-naphthoyl-CoA hydrolase, encoded by MD13G1054200, MD13G1054300, MD13G1137700, MD13G1137800, MD16G1052600, MD16G1133600
[phylloquinol biosynthesis]
12. 1,4-dihydroxy-2-naphthoate + an oxidized electron carrier => 2-carboxy-1,4-naphthoquinone + a reduced two electron carrier (RXN-17066)
   no enzyme is linked to this step in the database
13. 2-carboxy-1,4-naphthoquinone + phytyl diphosphate + H+ => demethylphylloquinone + diphosphate + CO2 (EC 2.5.1.130; RXN-7568)
   enzyme: 1,4-dihydroxy-2-naphthoate phytyltransferase, encoded by MD10G1052500
14. demethylphylloquinone + NADPH + H+ => demethylphylloquinol + NADP+ (EC 1.6.5.12; RXN-17007)
   enzyme: demethylphylloquinone dehydrogenase, encoded by MD02G1258500, MD04G1081700, MD00G1071200
15. S-adenosyl-L-methionine + demethylphylloquinol => phylloquinol + S-adenosyl-L-homocysteine + H+ (EC 2.1.1.329; RXN-7569)
   enzyme: demethylphylloquinol methyltransferase, encoded by MD03G1221800, MD11G1239200, MD13G1095900, MD13G1096300, MD16G1097300

Genes (33): MD01G1095800, MD02G1154400, MD03G1252200, MD05G1127100, MD09G1264500, MD11G1273800, MD12G1092700, MD15G1269100, MD17G1260500, MD06G1193900, MD14G1201100, MD00G1178300, MD06G1188700, MD14G1195300, MD14G1195400, MD14G1195500, MD13G1054200, MD13G1054300, MD16G1052600, MD13G1094000, MD16G1095300, MD13G1137700, MD13G1137800, MD16G1133600, MD10G1052500, MD02G1258500, MD04G1081700, MD00G1071200, MD03G1221800, MD11G1239200, MD13G1095900, MD13G1096300, MD16G1097300
